EMBL GEMs Thalassospira lucentensis MCCC 1A00383 DSM 14000: Lysine metabolism
Organism: Thalassospira lucentensis MCCC 1A00383 DSM 14000
16 reactions and 12 genes.
The model file names no subsystems; reactions are grouped by the subsystem or pathway that their identifiers have in BiGG, VMH, KEGG or MetaCyc, so a group may be only a fragment of its pathway.

- L-Lysine + O2 -> CO2 + H+ + H2O + 5-Aminopentanamide in the cytosol. Lysine oxygenase (EC 1.13.12.2), no gene assigned.
- H2O + 5-Aminopentanamide -> 5-Aminopentanoate + Ammonia in the cytosol. APENTAMAH (EC 3.5.1.30), encoded by WP_022731688.1.
- 2-Oxoglutarate + 5-Aminopentanoate <-> L-Glutamate + 5-Oxopentanoate in the cytosol. 5-aminopentanoate:2-oxoglutarate aminotransferase (EC 2.6.1.48), encoded by WP_022730397.1 or WP_022732772.1.
- L-Glutamate + 2 Oxoadipate <-> 2-Oxoglutarate + L 2 Aminoadipate in the cytosol. 2 aminoadipate transaminase (EC 2.6.1.39), no gene assigned.
- 2-Oxoglutarate + D-Lysine <-> D-Glutamate + 6-Amino-2-oxohexanoate in the cytosol. D Lysine2 oxoglutarate aminotransferase, no gene assigned.
- 6-Amino-2-oxohexanoate <-> H2O + Delta1-Piperideine-2-carboxylate in the cytosol. PPD2CSPp spontaneous cyclization reaction, no gene assigned.
- H+ + NADPH + Delta1-Piperideine-2-carboxylate -> NADP+ + L-Pipecolate in the cytosol. L PipecolateNADP 2 oxidoreductase (EC 1.5.1.21), encoded by WP_022730868.1.
- O2 + L-Pipecolate -> H+ + Hydrogen peroxide + 2,3,4,5-Tetrahydropyridine-2-carboxylate in the cytosol. L Pipecolateoxygen 1 6 oxidoreductase (EC 1.5.3.7), encoded by WP_022731160.1.
- H+ + H2O + 2,3,4,5-Tetrahydropyridine-2-carboxylate <-> L 2 Aminoadipate 6 semialdehyde in the cytosol. AAPSAS (EC 1.2.1.31, 1.4.1.18), no gene assigned.
- H2O + NAD+ + L 2 Aminoadipate 6 semialdehyde -> 2 H+ + NADH + L 2 Aminoadipate in the cytosol. L-aminoadipate-semialdehyde dehydrogenase (NADH) (EC 1.2.1.31), encoded by WP_022732771.1.
- H2O + NAD+ + 5-Oxopentanoate -> 2 H+ + NADH + Glutarate in the cytosol. Glutarate-semialdehyde:NAD+ oxidoreductase (EC 1.2.1.20), encoded by WP_022731520.1 or WP_022733220.1.
- ATP + CoA + Glutarate -> ADP + Phosphate + Glutaryl-CoA in the cytosol. Glutaryl-CoA synthetase (EC 6.2.1.6), encoded by WP_022731741.1.
- FAD + H+ + Glutaryl-CoA -> Crotonoyl-CoA + CO2 + FADH2 in the cytosol. Glutaryl-CoA dehydrogenase (citosol) (EC 1.3.99.7), encoded by WP_022731076.1.
- L-Lysine <-> D-Lysine in the cytosol. Lysine racemase (EC 5.1.1.9), no gene assigned.
- H+ + 2 Oxoadipate + Lipoamide -> CO2 + S-Glutaryldihydrolipoamide in the cytosol. 2 Oxoadipatelipoamde 2 oxidoreductase decarboxylating and acceptor succinylating (EC 1.2.4.2), encoded by WP_022731743.1.
- CoA + S-Glutaryldihydrolipoamide -> Dihydrolipoamide + Glutaryl-CoA in the cytosol. Glutaryl CoAdihydrolipoamide S succinyltransferase (EC 2.3.1.61), encoded by WP_022731742.1.